L-histidine biosynthesis in Hyphococcus luteus

Class: Amino-acid biosynthesis. Proteins placed by automatic annotation (unreviewed entries).

Sub-pathway: L-histidine from 5-phospho-alpha-D-ribose 1-diphosphate
Step 1 of 9: ATP phosphoribosyltransferase (EC 2.4.2.17). Genes: hisG (CW354_14925, A0A2S7K2Q3)
  1-(5-phospho-beta-D-ribosyl)-ATP + diphosphate = 5-phospho-alpha-D-ribose 1-diphosphate + ATP [RHEA:18473]
Step 2 of 9: phosphoribosyl-ATP diphosphatase (EC 3.6.1.31). Genes: hisE (CW354_07515, A0A2S7K6M4)
  1-(5-phospho-beta-D-ribosyl)-ATP + H2O = 1-(5-phospho-beta-D-ribosyl)-5'-AMP + diphosphate + H(+) [RHEA:22828]
Step 3 of 9: phosphoribosyl-AMP cyclohydrolase (EC 3.5.4.19); phosphoribosyl-ATP diphosphatase (EC 3.6.1.31). Genes: hisI (CW354_05770, A0A2S7K8E6)
  1-(5-phospho-beta-D-ribosyl)-5'-AMP + H2O = 1-(5-phospho-beta-D-ribosyl)-5-[(5-phospho-beta-D-ribosylamino)methylideneamino]imidazole-4-carboxamide [RHEA:20049]
  1-(5-phospho-beta-D-ribosyl)-ATP + H2O = 1-(5-phospho-beta-D-ribosyl)-5'-AMP + diphosphate + H(+) [RHEA:22828]
Step 4 of 9: 1-(5-phosphoribosyl)-5-[(5-phosphoribosylamino)methylideneamino]imidazole-4-carboxamide isomerase (EC 5.3.1.16). Genes: hisA (CW354_07530, A0A2S7K8J4)
  1-(5-phospho-beta-D-ribosyl)-5-[(5-phospho-beta-D-ribosylamino)methylideneamino]imidazole-4-carboxamide = 5-[(5-phospho-1-deoxy-D-ribulos-1-ylimino)methylamino]-1-(5-phospho-beta-D-ribosyl)imidazole-4-carboxamide [RHEA:15469]
Step 5 of 9: imidazole glycerol-phosphate synthase (EC 4.3.2.10). Genes: hisF (CW354_07520, A0A2S7K6L5)
  5-[(5-phospho-1-deoxy-D-ribulos-1-ylimino)methylamino]-1-(5-phospho-beta-D-ribosyl)imidazole-4-carboxamide + L-glutamine = D-erythro-1-(imidazol-4-yl)glycerol 3-phosphate + 5-amino-1-(5-phospho-beta-D-ribosyl)imidazole-4-carboxamide + L-glutamate + H(+) [RHEA:24793]
Step 5 of 9: imidazole glycerol-phosphate synthase (EC 4.3.2.10); glutaminase (EC 3.5.1.2). Genes: hisH (CW354_07535, A0A2S7K6Q6)
  5-[(5-phospho-1-deoxy-D-ribulos-1-ylimino)methylamino]-1-(5-phospho-beta-D-ribosyl)imidazole-4-carboxamide + L-glutamine = D-erythro-1-(imidazol-4-yl)glycerol 3-phosphate + 5-amino-1-(5-phospho-beta-D-ribosyl)imidazole-4-carboxamide + L-glutamate + H(+) [RHEA:24793]
  L-glutamine + H2O = L-glutamate + NH4(+) [RHEA:15889]
Step 6 of 9: imidazoleglycerol-phosphate dehydratase (EC 4.2.1.19). Genes: hisB (CW354_07560, A0A2S7K6R7)
  D-erythro-1-(imidazol-4-yl)glycerol 3-phosphate = 3-(imidazol-4-yl)-2-oxopropyl phosphate + H2O [RHEA:11040]
Step 7 of 9: histidinol-phosphate transaminase (EC 2.6.1.9). Genes: hisC (CW354_05880, A0A2S7K5U6)
  L-histidinol phosphate + 2-oxoglutarate = 3-(imidazol-4-yl)-2-oxopropyl phosphate + L-glutamate [RHEA:23744]
Step 9 of 9: histidinol dehydrogenase (EC 1.1.1.23). Genes: hisD (CW354_14890, A0A2S7K2P4)
  L-histidinol + 2 NAD(+) + H2O = L-histidine + 2 NADH + 3 H(+) [RHEA:20641]
